Exchange and demand reactions in Aeromonas bestiarum
Subsystem of Aeromonas_bestiarum_S27_bc27__testmultiplegenomes_RAST_fbamodel_SEED_model (TheMEMOLab/SalmonMicrobialGenomeAtlas_SMGA), a genome-scale metabolic model of Aeromonas bestiarum. It holds 128 reactions.

Boundary reactions, extracellular_0, both ways: H+; Fumarate; Nitrite; Ornithine; Galactose; Succinate; L-methionine R-oxide; Pb; PPi; Salicin; L-Proline; Na+; Cd2+; Cbl; L-Lysine; Cadaverine; GLUM; D-Fructose; L-Glutamate; Ca2+; Cu2+; Glycerol-3-phosphate; L-Leucine; D-Mannitol; Cys-Gly; NH3; L-Arginine; Ni2+; Maltose; K+; Nicotinamide ribonucleotide; Glycerol; Phosphate; D-glucose-6-phosphate; L-Methionine; Citrate; Zn2+; Palmitate; L-Histidine; Deoxycytidine; Sucrose; Dulcose; 2-keto-3-deoxygluconate; Spermidine; L-Serine; PAN; Acetate; Ferrichrome; D-Methionine; L-Aspartate; N-Acetyl-D-glucosamine; L-Alanine; Gly-Cys; Ursin; Putrescine; XAN; Phenylpropanoate; L-Arabinose; Amylotriose; fe3; Sorbitol; Heme; D-Alanine; Mg; D-Mannose; Fe2+; BET; D-Mucic acid; L-Tryptophan; Formate; Sulfate; Myristic acid; D-Glucarate; Mn2+; Co2+; L-Methionine S-oxide; Hg2+; D-Malate; D-Glucose; Fe(III)dicitrate; Nitrate; TRHL; D-Ribose; HYXN; H2S2O3; Maltohexaose; L-Tyrosine; L-Isoleucine; O2; Vitamin B12; Choline; Uracil; L-Glutamine; L-Valine; ocdca; Methanol; L-Rhamnose; Thiamin; L-Phenylalanine; L-Malate; L-Fucose 1-phosphate; D-mannose-6-phosphate; Adenine; tungstate; L-Cystine; Chitobiose; Calomide; Ala-Ala; Cl-; Enterobactin; Fe-enterochlin; CO2; Methane; H2; H2O; L-Cysteine; S-Adenosyl-L-methionine; L-Asparagine; Folate; Pyridoxal; Riboflavin; BIOT; L-Threonine; Niacin; Glycine.
Boundary reactions, cytosol_0, both ways: 4-5-dihydroxy-2-3-pentanedione; S-Adenosyl-4-methylthio-2-oxobutanoate; Biomass.